Protoheme biosynthesis in Pseudomonas cerasi

Class: Porphyrin-containing compound metabolism. Proteins placed by automatic annotation (unreviewed entries).

Sub-pathway: protoheme from protoporphyrin-IX
Step 1 of 1: protoporphyrin ferrochelatase (EC 4.98.1.1); coproporphyrin ferrochelatase (EC 4.99.1.9). Genes: hemH (PL963_00961, A0A193SK38)
  heme b + 2 H(+) = protoporphyrin IX + Fe(2+) [RHEA:22584]
  Fe-coproporphyrin III + 2 H(+) = coproporphyrin III + Fe(2+) [RHEA:49572]

Not placed at a step:
Other members. Genes: PL963_00070 (A0A193SHM0)
